Organism: Beta vulgaris
Source: MapMan bin assignment (PLAZA 5.0)

Catalytic component NAA20 (1):
EL10Ac7g16708

Auxiliary component NAA25 (1):
EL10Ac7g15921

MapMan bin: Protein modification > acetylation > NatB N-terminal acetylase complex
Identifier: 18.2.2
Parent bin: Protein modification > acetylation
Child terms with annotated genes: Protein modification > acetylation > NatB N-terminal acetylase complex > catalytic component NAA20 (1); Protein modification > acetylation > NatB N-terminal acetylase complex > auxiliary component NAA25 (1)
